L-methionine biosynthesis via salvage pathway in Streptomyces tirandamycinicus

Class: Amino-acid biosynthesis. Proteins placed by automatic annotation (unreviewed entries).

Sub-pathway: L-methionine from S-methyl-5-thio-alpha-D-ribose 1-phosphate
Step 1 of 6: S-methyl-5-thioribose-1-phosphate isomerase (EC 5.3.1.23). Genes: mtnA (DDW44_10095, A0A2S1SS24)
  5-(methylsulfanyl)-alpha-D-ribose 1-phosphate = 5-(methylsulfanyl)-D-ribulose 1-phosphate [RHEA:19989]
